# Flagellar assembly - Paenibacillus barcinonensis
KEGG pathway pbac02040
Organism: Paenibacillus barcinonensis (Prokaryotes > Bacteria > Bacilli > Paenibacillus)
The steps and any description are KEGG's general ones. This genome's genes are matched to them by orthology.
Class: Cellular Processes > Cell motility

[Genes]
fliE (HUB98_27955): flagellar hook-basal body complex protein FliE [K02408]
fliF (HUB98_27960): flagellar M-ring protein FliF [K02409]
fliG (HUB98_27965): flagellar motor switch protein FliG [K02410]
HUB98_27970: flagellar assembly protein FliH [K02411]
fliI (HUB98_27975): flagellar protein export ATPase FliI [K02412; EC 7.4.2.8]
fliJ (HUB98_27980): flagellar export protein FliJ [K02413]
HUB98_27990: flagellar hook-length control protein FliK [K02414]
HUB98_28015: flagellar basal body-associated FliL family protein [K02415]
fliM (HUB98_28020): flagellar motor switch protein FliM [K02416]
fliY (HUB98_28025): flagellar motor switch phosphatase FliY [K02417]
HUB98_28035: flagellar biosynthetic protein FliO [K02418]
fliP (HUB98_28040): flagellar type III secretion system pore protein FliP [K02419]
fliQ (HUB98_28045): flagellar biosynthesis protein FliQ [K02420]
fliR (HUB98_28050): flagellar type III secretion system protein FliR [K02421]
flhA (HUB98_28060): flagellar biosynthesis protein FlhA [K02400]
flhB (HUB98_28055): flagellar biosynthesis protein FlhB [K02401]
flgB (HUB98_24105): flagellar basal body rod protein FlgB [K02387]
flgB (HUB98_27945): flagellar basal body rod protein FlgB [K02387]
flgC (HUB98_27950): flagellar basal body rod protein FlgC [K02388]
HUB98_27995: flagellar hook capping protein [K02389]
HUB98_28005: flagellar hook-basal body complex protein [K02390]
HUB98_14330: flagellar hook-basal body protein [K02391]
HUB98_14325: flagellar hook-basal body protein [K02392]
flgK (HUB98_14195): flagellar hook-associated protein FlgK [K02396]
flgL (HUB98_14190): flagellar hook-associated protein FlgL [K02397]
HUB98_20800: hypothetical protein [K02406]
HUB98_21260: flagellar protein [K02406]
HUB98_14170: flagellin [K02406]
fliD (HUB98_14155): flagellar filament capping protein FliD [K02407]
fliS (HUB98_14150): flagellar export chaperone FliS [K02422]
HUB98_13955: flagellar motor protein [K02556]
motA (HUB98_17570): flagellar motor stator protein MotA [K02556]
HUB98_13960: OmpA family protein [K02557]
motB (HUB98_17565): flagellar motor protein MotB [K02557]
flgM (HUB98_14205): flagellar biosynthesis anti-sigma factor FlgM [K02398]
HUB98_12955: transporter substrate-binding domain-containing protein [K02424]
rpoD (HUB98_08380): RNA polymerase sigma factor RpoD [K03086]
HUB98_05215: sigma-70 family RNA polymerase sigma factor [K03086]
rpoN (HUB98_22560): RNA polymerase factor sigma-54 [K03092]
HUB98_28105: FliA/WhiG family RNA polymerase sigma factor [K02405]
